Polypeptide chain elongation in Spiroplasma apis B31

Class: Protein biosynthesis. Proteins placed by automatic annotation (unreviewed entries).

Other members. Genes: efp (SAPIS_v1c03580, V5RI31)
